Organism: Halolamina sp. CBA1230, genome GCF_002025255.2 (Euryarchaeota); 3 of 4 orthologous groups of one pathway present.

- SerA, Phosphoglycerate dehydrogenase (COG0111; EC 1.1.1.95): B4589_RS01525 (WP_079232603.1, 526 aa), B4589_RS02660 (WP_079232816.1, 325 aa), B4589_RS05730 (WP_079233367.1, 315 aa)
- SerB, Phosphoserine phosphatase (COG0560; EC 3.1.3.3): B4589_RS01515 (WP_079232601.1, 212 aa)
- GlyA, Glycine/serine hydroxymethyltransferase (COG0112; EC 2.1.2.1): B4589_RS06275 (WP_079233458.1, 415 aa)
Not found in this genome: SerC (COG1932)

Pathway or system: Serine biosynthesis.
